A KEGG organism pathway
Organism: Borreliella afzelii Tom3107 (Prokaryotes > Bacteria > Spirochaetota > Borreliella)
Projected from a reference pathway through KEGG orthologs, so not all of it need apply to this organism.

Reactions
  Acetyl-CoA => Acetoacetyl-CoA. 2 Acetyl-CoA <=> CoA + Acetoacetyl-CoA (R00238, EC 2.3.1.9). Catalysed by acetyl-CoA C-acetyltransferase: P612_00535.
  2-Phosphoglycolate => Glycolate. 2-Phosphoglycolate + H2O <=> Glycolate + Orthophosphate (R01334, EC 3.1.3.18). Catalysed by phosphoglycolate phosphatase: P612_03495.
  Glycine => L-Serine. 5,10-Methylenetetrahydrofolate + Glycine + H2O <=> Tetrahydrofolate + L-Serine (R00945, EC 2.1.2.1). Catalysed by glycine hydroxymethyltransferase: glyA (P612_03075).

This pathway is Glyoxylate and dicarboxylate metabolism - Borreliella afzelii Tom3107.
KEGG pathway baft00630
Class: Metabolism > Carbohydrate metabolism
